EMBL GEMs Clostridium populeti 743A: genome-scale metabolic model of Clostridium populeti 743A
Built automatically with CarveMe from the RefSeq genome (Machado et al. 2018, PMID 30192979).

The model has 1333 reactions, 996 metabolites and 645 genes. Metabolites by compartment: cytosol 730, extracellular space 143, periplasm 123.
The model file names no subsystems; reactions are grouped by the subsystem or pathway that their identifiers have in BiGG, VMH, KEGG or MetaCyc, so a group may be only a fragment of its pathway.

Subsystems (reactions, genes):
- Exchange and demand reactions: 144, 0
- Cell Envelope Biosynthesis: 120, 42
- Cofactor and Prosthetic Group Biosynthesis: 100, 84
- Glycerophospholipid metabolism: 91, 14
- Alternate Carbon Metabolism: 87, 77
- Transport, Inner Membrane: 84, 34
- Nucleotide Salvage Pathway: 78, 41
- Transport: 70, 77
- Transport, Outer Membrane Porin: 49, 1
- Membrane Lipid Metabolism: 44, 17
- Transport, extracellular: 31, 14
- Arginine and proline metabolism: 26, 27
- Reactions with no subsystem: 23, 24
- Tyrosine, Tryptophan, and Phenylalanine Metabolism: 22, 28
- Purine and Pyrimidine Biosynthesis: 21, 23
- Methionine Metabolism: 19, 16
- Glycolysis / Gluconeogenesis: 17, 23
- Valine, leucine, and isoleucine metabolism: 15, 18
- Folate Metabolism: 15, 11
- Threonine and Lysine Metabolism: 10, 13
- Inorganic Ion Transport and Metabolism: 10, 6
- Pyruvate metabolism: 9, 13
- Cysteine Metabolism: 9, 9
- Histidine metabolism: 9, 14
- Glycine and Serine Metabolism: 9, 9
- Pentose phosphate pathway: 9, 8
- Membrane Metabolism: 9, 2
- Transport, Outer Membrane: 8, 1
- Murein Recycling: 8, 4
- Alanine and Aspartate Metabolism: 8, 8
- Carbohydrates and related molecules: 7, 2
- Amino Acid Metabolism: 7, 7
- Energy Metabolism: 6, 9
- Xylan Metabolism: 6, 4
- Vitamins and Cofactor Biosynthesis: 6, 4
- Central Metabolism: 6, 5
- Lipids: 5, 1
- Citric Acid Cycle: 5, 7
- Nitrogen metabolism: 5, 3
- Amino acids and related molecules: 5, 4
- Anaplerotic Reactions: 5, 4
- Aromatic Compound degradation: 4, 1
- Galactose metabolism: 4, 3
- Methylglyoxal Metabolism: 4, 6
- Glutamate metabolism: 4, 6
- Butanoate metabolism: 3, 3
- Fatty Acid Degradation: 3, 3
- Lysine biosynthesis: 3, 1
- Nucleotide Metabolism: 3, 3
- Sulfur metabolism: 3, 0
- Pyrimidine metabolism: 3, 3
- Valine, leucine and isoleucine degradation: 3, 2
- Fatty acid activation: 3, 2
- Fatty Acid Metabolism: 3, 0
- Fructose and mannose metabolism: 3, 4
- Glycine, serine, alanine, and threonine metabolism: 3, 2
- Mannan Metabolism: 3, 1
- Murein Biosynthesis: 3, 1
- Nucleotides and nucleic acids: 2, 2
- Pentose and glucuronate interconversions: 2, 2
- Glycerolipid metabolism: 2, 2
- Tryptophan metabolism: 2, 4
- ATP-driven transport: 2, 8
- Starch and sucrose metabolism: 2, 4
- Oxidative Phosphorylation: 2, 4
- Other Amino Acid Metabolism: 2, 2
- Folate biosynthesis: 2, 2
- Riboflavin metabolism: 2, 2
- Polyprenyl Metabolism: 2, 1
- Glucan Metabolism: 2, 3
- Glyoxylate and dicarboxylate metabolism: 2, 1
- Glutathione metabolism: 2, 2
- Laminarine Metabolism: 2, 3
- Biomass and maintenance functions: 2, 4
- Respiration: 2, 2
- Aromatic Compounds Degradation, B Ketoadipate pathway: 1, 0
- Benzoate degradation: 1, 1
- Nucleotides: 1, 1
- Thiamine metabolism: 1, 1
- IMP Biosynthesis: 1, 0
- Phenylalanine, tyrosine and tryptophan biosynthesis: 1, 2
- beta-Alanine metabolism: 1, 0
- Glycine, serine and threonine metabolism: 1, 1
- Alternate Carbon and Nitrogen source, Amines and Polyamines Metabolism: 1, 1
- Coenzymes and prosthetic groups: 1, 1
- Cellulose Metabolism: 1, 1
- Fatty acid synthesis: 1, 0
- Nitrite metabolism: 1, 2
- Terpenoid backbone biosynthesis: 1, 0
- Citrate cycle (TCA cycle): 1, 1
- Inositol phosphate metabolism: 1, 0
- 1 2 Propanediol Catabolism: 1, 1
- NAD Metabolism: 1, 1
- Nicotinate and nicotinamide metabolism: 1, 1
- Nitrate Reduction Pathway: 1, 0
- TCA cycle: 1, 1
- Propanoate metabolism: 1, 1
- Secondary transporters: 1, 0
- Alanine, aspartate and glutamate metabolism: 1, 1
- SUCC transport: 1, 1
- Lipopolysaccharide biosynthesis: 1, 1
- Cofactor and Prosthetic Group Metabolism: 1, 1

Biomass reaction Biomass reaction: 0.000215957 10-Formyltetrahydrofolate + 0.497466 L-Alanine + 0.000215957 S-Adenosyl-L-methionine + 0.286451 L-Arginine + 0.233442 L-Asparagine + 0.233442 L-Aspartate + 52.4155 ATP + 0.00504062 Calcium + 0.00504062 Chloride + 0.000557809 Coenzyme A + 9.68419e-05 Co2+ + 0.129292 CTP + 0.000686609 Cu2+ + 0.0886878 L-Cysteine + 0.0253397 DATP + 0.0261638 DCTP + 0.0261638 DGTP + 0.0253397 DTTP + 0.000215957 Flavin adenine dinucleotide oxidized + 0.00650293 Fe2+ + 0.00756142 Fe3+ + 0.254849 L-Glutamine + 0.254849 L-Glutamate + 0.59329 Glycine + 0.208303 GTP + 47.0666 H2O + 0.0917461 L-Histidine + 0.281354 L-Isoleucine + 0.189029 Potassium + 0.436303 L-Leucine + 0.332324 L-Lysine + 0.148832 L-Methionine + 0.00840103 Magnesium + 0.000215957 5,10-Methylenetetrahydrofolate + 0.000669178 Mn2+ + 9.68419e-05 Menaquinol 8 + 0.00177318 Nicotinamide adenine dinucleotide + 0.000432883 Nicotinamide adenine dinucleotide phosphate + 0.179414 L-Phenylalanine + 0.214074 L-Proline + 0.000215957 Pyridoxal 5'-phosphate + 0.000215957 Riboflavin + 0.208977 L-Serine + 0.004201 Sulfate + 0.000215957 5,6,7,8-Tetrahydrofolate + 0.000215957 Thiamine diphosphate + 0.245675 L-Threonine + 0.0550478 L-Tryptophan + 0.133541 L-Tyrosine + 0.0968419 Undecaprenyl-diphospho-N-acetylmuramoyl-(N-acetylglucosamine)-L-ala-D-glu-meso-2,6-diaminopimeloyl-D-ala-D-ala + 0.139553 UTP + 0.409798 L-Valine + 0.000330231 Zinc => 52.2462 ADP + 52.2462 H+ + 52.242 Phosphate + 0.749462 Diphosphate